Quorum sensing - Yokenella regensburgei
KEGG pathway yre02024
Organism: Yokenella regensburgei (Prokaryotes > Bacteria > Enterobacteria > Yokenella)
Derived from the reference map by orthology, which does not show that the pathway is active here.
Class: Cellular Processes > Cellular community - prokaryotes

Quorum sensing (QS) is a regulatory system that allows bacteria to share information about cell density and adjust gene expression accordingly. All QS bacteria produce and release chemical signal molecules called autoinducers (AIs) that increase in concentration as a function of cell density. The most commonly studied AIs belong to one of the following three categories: acylated homoserine lactones, also referred to as AI-1, used by Gram-negative bacteria; peptide signals, used by Gram-positive bacteria; and AI-2, used by both Gram-negative and Gram-positive bacteria. QS can be divided into at least 4 steps: production of AIs by the bacterial cell; release of AIs, either actively or passively, into the surrounding environment; recognition of AIs by specific receptors; and leading to changes in gene regulation once they exceed a threshold concentration. The processes controlled by QS include virulence, competence, conjugation, antibiotic production, motility, sporulation, and biofilm formation.

[Interactions and regulation (reference wiring, genes placed by orthology)]
- qseC activates qseB, kdpE and glrR by phosphorylation.
- qseE activates glrR by phosphorylation.
- luxS is linked to R-THMF (relation type not given).
- R-THMF is linked to lsrR (relation type not given).
- lsrR represses expression of lsrA, lsrB, lsrC, HEC60_14940 [lsrD], lsrF, lsrG, lsrK and lsrR.
- sdiA induces expression of HEC60_03600 [gadC]/HEC60_10960 [gadC]/HEC60_14485 [gadC].
- HEC60_06155 [bjaR1] induces expression of HEC60_14785 [rhiA].
- HEC60_04750 [rpfF] is linked to pdeR via cis-2-Dodecenoic acid.
- pdeR acts indirectly on HEC60_12625 [bapA].
- crp induces expression of zur.

[Genes]
- luxS (HEC60_13090): S-ribosylhomocysteine lyase [K07173; EC 4.4.1.21]
- hfq (HEC60_19845): RNA chaperone Hfq [K03666]
- HEC60_04625: anthranilate synthase component 1 [K01657; EC 4.1.3.27]
- aroG (HEC60_00870): 3-deoxy-7-phosphoheptulonate synthase AroG [K01626; EC 2.5.1.54]
- aroH (HEC60_06870): 3-deoxy-7-phosphoheptulonate synthase AroH [K01626; EC 2.5.1.54]
- aroF (HEC60_12305): 3-deoxy-7-phosphoheptulonate synthase AroF [K01626; EC 2.5.1.54]
- qseC (HEC60_14645): two-component system sensor histidine kinase QseC [K07645; EC 2.7.13.3]
- qseB (HEC60_14640): two-component system response regulator QseB [K07666]
- qseE (HEC60_12100): two component system sensor histidine kinase QseE/GlrK [K07711; EC 2.7.13.3]
- glrR (HEC60_12090): two-component system response regulator GlrR [K07715]
- kdpE (HEC60_00655): two-component system response regulator KdpE [K07667]
- sdiA (HEC60_08525): transcriptional regulator SdiA [K07782]
- HEC60_03600: APC family permease [K20265]
- HEC60_10960: amino acid permease [K20265]
- HEC60_14485: amino acid permease [K20265]
- lsrB (HEC60_14935): autoinducer 2 ABC transporter substrate-binding protein LsrB [K10555]
- lsrC (HEC60_14945): autoinducer 2 ABC transporter permease LsrC [K10556]
- HEC60_14940: autoinducer 2 import system permease LsrD [K10557]
- lsrA (HEC60_14950): autoinducer 2 ABC transporter ATP-binding protein LsrA [K10558]
- lsrK (HEC60_14960): autoinducer-2 kinase [K11216; EC 2.7.1.189]
- lsrR (HEC60_14955): transcriptional regulator LsrR [K11531]
- lsrF (HEC60_14930): 3-hydroxy-5-phosphonooxypentane-2,4-dione thiolase [K08321; EC 2.3.1.245]
- lsrG (HEC60_14925): (4S)-4-hydroxy-5-phosphonooxypentane-2,3-dione isomerase [K11530; EC 5.3.1.32]
- HEC60_06155: LuxR family transcriptional regulator [K18098]
- HEC60_14785: protein rhiA [K20268]
- HEC60_05425: ABC transporter substrate-binding protein [K02055]
- HEC60_05440: ABC transporter permease [K02053]
- HEC60_05435: ABC transporter permease [K02054]
- HEC60_05430: ABC transporter ATP-binding protein [K02052]
- livK (HEC60_16635): high-affinity branched-chain amino acid ABC transporter substrate-binding protein LivK [K01999]
- livJ (HEC60_16645): branched chain amino acid ABC transporter substrate-binding protein LivJ [K01999]
- livH (HEC60_16630): high-affinity branched-chain amino acid ABC transporter permease LivH [K01997]
- livM (HEC60_16625): branched chain amino acid ABC transporter permease LivM [K01998]
- livG (HEC60_16620): high-affinity branched-chain amino acid ABC transporter ATP-binding protein LivG [K01995]
- livF (HEC60_16615): high-affinity branched-chain amino acid ABC transporter ATP-binding protein LivF [K01996]
- rcsA (HEC60_09100): transcriptional regulator RcsA [K07781]
- HEC60_04750: crotonase/enoyl-CoA hydratase family protein [K13816]
- pdeR (HEC60_04755): cyclic di-GMP phosphodiesterase [K14051; EC 3.1.4.52]
- HEC60_12625: BapA prefix-like domain-containing protein [K20276]
- fadD (HEC60_04575): long-chain-fatty-acid--CoA ligase FadD [K01897; EC 6.2.1.3]
- crp (HEC60_16270): cAMP-activated global transcriptional regulator CRP [K10914]
- zur (HEC60_19355): zinc uptake transcriptional repressor Zur [K09823]
- ribA (HEC60_04705): GTP cyclohydrolase II [K01497; EC 3.5.4.25]
- ribD (HEC60_22905): bifunctional diaminohydroxyphosphoribosylaminopyrimidine deaminase/5-amino-6-(5-phosphoribosylamino)uracil reductase RibD [K11752; EC 3.5.4.26, 1.1.1.193]
- HEC60_05490: DMT family transporter [K09936]
- HEC60_05230: efflux transporter outer membrane subunit [K18139]
- mdtQ (HEC60_10265): multidrug resistance outer membrane protein MdtQ [K18139]
- HEC60_02035: oligopeptide ABC transporter substrate-binding protein OppA [K15580]
- HEC60_04965: peptide ABC transporter substrate-binding protein [K15580]
- oppA (HEC60_07050): oligopeptide ABC transporter substrate-binding protein OppA [K15580]
- oppB (HEC60_07045): oligopeptide ABC transporter permease OppB [K15581]
- oppC (HEC60_07040): oligopeptide ABC transporter permease OppC [K15582]
- HEC60_07035: ABC transporter ATP-binding protein [K15583]
- oppF (HEC60_07030): murein tripeptide/oligopeptide ABC transporter ATP binding protein OppF [K10823]
- HEC60_00195: ABC transporter substrate-binding protein [K02035]
- HEC60_00190: ABC transporter permease [K02033]
- HEC60_00185: ABC transporter permease [K02034]
- HEC60_00180: ABC transporter ATP-binding protein [K02031]
- HEC60_00175: ABC transporter ATP-binding protein [K02032]
- yidC (HEC60_17840): membrane protein insertase YidC [K03217]
- secE (HEC60_19040): preprotein translocase subunit SecE [K03073]
- secG (HEC60_15350): preprotein translocase subunit SecG [K03075]
- secY (HEC60_15985): preprotein translocase subunit SecY [K03076]
- yajC (HEC60_22865): preprotein translocase subunit YajC [K03210]
- secA (HEC60_21675): preprotein translocase subunit SecA [K03070; EC 7.4.2.8]
- ftsY (HEC60_16675): signal recognition particle-docking protein FtsY [K03110]
- secB (HEC60_17305): protein-export chaperone SecB [K03071]
- ffh (HEC60_12575): signal recognition particle protein [K03106; EC 3.6.5.4]

[Compounds on the reference map, across all species]
Oxygen; Orthophosphate; Sulfate; Succinate semialdehyde; 4-Aminobutanoate; L-Noradrenaline; L-Adrenaline; L-Fucose; N-Butyryl-L-homoserine lactone; N-(3-Oxooctanoyl)homoserine lactone; N-Heptanoylhomoserine lactone; N-(3-Hydroxy-7-cis-tetradecenoyl)homoserine lactone; 2-Heptyl-3-hydroxy-quinolone; AI-2; 3',5'-Cyclic diGMP; CAI-1; N-Acyl-L-homoserine lactone; cis-11-Methyl-2-dodecenoic acid; 2-Heptyl-4(1H)-quinolone; N-(4-Coumaroyl)-L-homoserine lactone; (4S)-4-Hydroxy-5-phosphooxypentane-2,3-dione; N-(3-Hydroxybutanoyl)-L-homoserine lactone; N-Hexanoyl-L-homoserine lactone; N-(3-Oxohexanoyl)-L-homoserine lactone; N-Octanoyl-L-homoserine lactone; N-3-Hydroxyoctanoyl-L-homoserine lactone; N-3-Oxo-dodecanoyl-L-homoserine lactone; cis-2-Dodecenoic acid; AIP-1; CSP; CSP; Blp; SHP2; SHP3; cCF10; iCF10; cAD1; iAD1; ComX pheromone; PhrA pentapeptide; PhrC pentapeptide; PhrE pentapeptide; PhrF pentapeptide; PhrG pentapeptide; PhrH pentapeptide; PhrK pentapeptide; NprX peptide; PapR peptide; AIP-2; AIP-3; AIP-4; AgrD peptide; AgrD1 peptide; GBAP; R-THMF

[Related pathways]
- Phenazine biosynthesis; Flagellar assembly
